UMP biosynthesis via de novo pathway in Mixta theicola

Class: Pyrimidine metabolism. Proteins placed by automatic annotation (unreviewed entries).

Sub-pathway: (S)-dihydroorotate from bicarbonate
Step 1 of 3: carbamoyl-phosphate synthase (glutamine-hydrolyzing) (EC 6.3.5.5); glutaminase (EC 3.5.1.2). Genes: carA (COO59_10915, A0A2K1Q9J0)
  hydrogencarbonate + L-glutamine + 2 ATP + H2O = carbamoyl phosphate + L-glutamate + 2 ADP + phosphate + 2 H(+) [RHEA:18633]
  L-glutamine + H2O = L-glutamate + NH4(+) [RHEA:15889]
Step 1 of 3: carbamoyl-phosphate synthase (glutamine-hydrolyzing) (EC 6.3.5.5); carbamoyl-phosphate synthase (ammonia) (EC 6.3.4.16). Genes: carB (COO59_10920, A0A2K1Q919)
  hydrogencarbonate + L-glutamine + 2 ATP + H2O = carbamoyl phosphate + L-glutamate + 2 ADP + phosphate + 2 H(+) [RHEA:18633]
  hydrogencarbonate + NH4(+) + 2 ATP = carbamoyl phosphate + 2 ADP + phosphate + 2 H(+) [RHEA:18029]
Step 2 of 3: aspartate carbamoyltransferase (EC 2.1.3.2). Genes: pyrB (COO59_15060, A0A2K1Q7B0)
  carbamoyl phosphate + L-aspartate = N-carbamoyl-L-aspartate + phosphate + H(+) [RHEA:20013]
Step 3 of 3: dihydroorotase (EC 3.5.2.3). Genes: pyrC (COO59_00895, A0A2K1QEF3)
  (S)-dihydroorotate + H2O = N-carbamoyl-L-aspartate + H(+) [RHEA:24296]

Sub-pathway: orotate from (S)-dihydroorotate (quinone route)
Step 1 of 1: dihydroorotate dehydrogenase (quinone) (EC 1.3.5.2). Genes: pyrD (COO59_01440, A0A2K1QEQ3)
  (S)-dihydroorotate + a quinone = orotate + a quinol [RHEA:30187]

Sub-pathway: UMP from orotate
Step 1 of 2: orotate phosphoribosyltransferase (EC 2.4.2.10). Genes: pyrE (COO59_15480, A0A2K1Q6U7)
  orotidine 5'-phosphate + diphosphate = orotate + 5-phospho-alpha-D-ribose 1-diphosphate [RHEA:10380]
Step 2 of 2: orotidine-5'-phosphate decarboxylase (EC 4.1.1.23). Genes: pyrF (COO59_03400, A0A2K1QD68)
  orotidine 5'-phosphate + H(+) = UMP + CO2 [RHEA:11596]
